Amino Acid Metabolism in Gramella portivictoriae DSM 23547
Subsystem of EMBL GEMs Gramella portivictoriae DSM 23547, a genome-scale metabolic model of Gramella portivictoriae DSM 23547. It holds 3 reactions and 3 genes.
The model file names no subsystems; reactions are grouped by the subsystem or pathway that their identifiers have in BiGG, VMH, KEGG or MetaCyc, so a group may be only a fragment of its pathway.

reaction | equation | compartment | EC | gene rule | PMID
ALAD_L: L-alanine dehydrogenase | L-Alanine + H2O + NAD+ → H+ + NADH + Ammonium + Pyruvate | cytosol | 1.4.1.1 | WP_026914653.1 | -
PUTA3 | L-Glutamate 5-semialdehyde + H2O + NAD+ → L-Glutamate + 2 H+ + NADH | cytosol | 1.2.1.88 | WP_026916124.1 | -
ORNTAC: Ornithine transacetylase | N2-Acetyl-L-ornithine + L-Glutamate ⇌ N-Acetyl-L-glutamate + Ornithine | cytosol | 2.3.1.35 | WP_026915458.1 | -